Thiamine diphosphate biosynthesis in Aggregatimonas sangjinii

Class: Cofactor biosynthesis. Proteins placed by automatic annotation (unreviewed entries).

Sub-pathway: thiamine diphosphate from thiamine phosphate
Step 1 of 1: thiamine-phosphate kinase (EC 2.7.4.16). Genes: thiL (FGM00_17195, A0A5B7STA4)
  thiamine phosphate + ATP = thiamine diphosphate + ADP [RHEA:15913]
